Hypericibacter-adhaerens (paromita98/RECONSTRUCTION-OF-GENOME-SCALE-METABOLIC-MODEL): folate transformations I
Organism: Hypericibacter adhaerens
7 reactions and 4 genes.

reaction | equation | compartment | EC | gene rule | PMID
rxn00907_c0: 5,10-methylenetetrahydrofolate:NADP+ oxidoreductase | NADP + 5-10-Methylenetetrahydrofolate ⇌ NADPH + 5-10-Methenyltetrahydrofolate | cytosol | 1.5.1.5 | NZ_CP042582_1_5451772_5452635 | -
rxn01211_c0: 5,10-Methenyltetrahydrofolate 5-hydrolase(decyclizing) | H2O + 5-10-Methenyltetrahydrofolate ⇌ H+ + 10-Formyltetrahydrofolate | cytosol | 3.5.4.9 | NZ_CP042582_1_5451775_5452665 | -
rxn00691_c0: 10-Formyltetrahydrofolate amidohydrolase | H2O + 10-Formyltetrahydrofolate → H+ + Formate + Tetrahydrofolate | cytosol | 3.5.1.10 | - | -
rxn00690_c0: Formate:tetrahydrofolate ligase (ADP-forming) | ATP + Formate + Tetrahydrofolate → Phosphate + ADP + 10-Formyltetrahydrofolate | cytosol | 6.3.4.3 | NZ_CP042582_1_1989591_1991252 | -
rxn00692_c0: 5,10-Methylenetetrahydrofolate:glycine hydroxymethyltransferase | H2O + Glycine + 5-10-Methylenetetrahydrofolate ⇌ L-Serine + Tetrahydrofolate | cytosol | 2.1.2.1 | NZ_CP042582_1_3033557_3032289 | -
rxn15964_c0: 5,10-methylenetetrahydromethanopterin:glycine hydroxymethyltransferase | L-Serine + H4MPT → H2O + Glycine + 5,10-Methylenetetrahydromethanopterin | cytosol | 2.1.2.1 | NZ_CP042582_1_3033557_3032289 | - Closed in the default model.
rxn16206_c0: 5-methyltetrahydropteroyltri-L-glutamate:L-selenohomocysteine Se-methyltransferase | 5-Methyltetrahydropteroyltri-L-glutamate + Selenohomocysteine ⇌ Tetrahydropteroyltri-L-glutamate + Selenomethionine | cytosol | 2.1.1.14 | - | -

Genes: NZ_CP042582_1_1989591_1991252, NZ_CP042582_1_3033557_3032289, NZ_CP042582_1_5451772_5452635, NZ_CP042582_1_5451775_5452665